# Mitophagy - animal - Anomalospiza imberbis (cuckoo-finch)
KEGG pathway aib04137
Organism: Anomalospiza imberbis (cuckoo-finch) (Eukaryotes > Animals > Birds > Passeriformes)
Projected from a reference pathway through KEGG orthologs, so not all of it need apply to this organism.
Only part of this genome's gene assignments is listed here.
Class: Cellular Processes > Transport and catabolism

## Interactions and regulation (reference wiring, genes placed by orthology)
Key: -> activation, -| inhibition, => induced expression, =| repressed expression, --- binding, -+- dissociation, ..> indirect effect, -/- lost interaction, ... state change.
AMFR -> the complex of UBA52 group (UBA52, RPS27A, UBB, UBC) + MFN1 group (MFN1, MFN2, RHOT1, FKBP8) (ubiquitination)
TRAF2 -> the complex of UBA52 group + MFN1 group (ubiquitination)
the complex of PINK1 + TOMM40L + TOMM20 + TOMM7 -> SIAH1; ARIH1; BECN1
ARIH1 -> the complex of UBA52 group + MFN1 group (ubiquitination)
SIAH1 -> the complex of UBA52 group + MFN1 group (ubiquitination)
PINK1 -> BCL2L1 (phosphorylation)
BCL2L1 -| PGAM5
PGAM5 -| FUNDC1 (dephosphorylation)
FUNDC1 --- GABARAPL1 group (GABARAPL1, GABARAPL2, MAP1LC3B, MAP1LC3A)
MUL1/137479836 [MUL1] -> the complex of UBA52 group + MFN1 group (ubiquitination)
TBK1 -> SQSTM1; OPTN (phosphorylation)
SQSTM1 --- GABARAPL1 group
OPTN --- GABARAPL1 group
USP30 -| MFN1 group
MFN1 group --- TAX1BP1; SQSTM1; OPTN
TAX1BP1 --- GABARAPL1 group
CSNK2B -| FUNDC1 (phosphorylation)
SRC -| FUNDC1 (phosphorylation)
ULK1 -> FUNDC1; BNIP3 (phosphorylation)
BNIP3 --- GABARAPL1 group
EIF2AK3 phosphorylates EIF2S1
EIF2S1 -> ATF4
KRAS group (KRAS, NRAS, MRAS, RRAS2) -> HIF1A (indirect effect)
HIF1A => BNIP3
MAPK10/MAPK8/MAPK9 -> JUN (phosphorylation)
E2F1 => BNIP3
RELA =| BNIP3
FKBP8 --- GABARAPL1 group
MUL1/137479836 [MUL1] --- GABARAPL1 group
PHB2 --- GABARAPL1 group
NLRX1 --- GABARAPL1 group
MTX1/MTX3/MTX2 --- GABARAPL1 group
RABGEF1 -> RAB5A/RAB5B/RAB5C
the complex of MON1B/MON1A + CCZ1 -> RAB7A/RAB7B
TBC1D15 -> RAB7A/RAB7B

## Genes
UBA52 (137463191): ubiquitin-large subunit ribosomal protein L40e [K02927]
RPS27A (137471688): ubiquitin-small subunit ribosomal protein S27Ae [K02977]
CSNK2B (137466750): casein kinase II subunit beta [K03115]
TRAF2 (137486393): TNF receptor-associated factor 2 [K03173; EC 2.3.2.27]
EIF2S1 (137475644): translation initiation factor 2 subunit 1 [K03237]
ATF4 (137474603): cyclic AMP-dependent transcription factor ATF-4 [K04374]
MAPK10 (137472527): mitogen-activated protein kinase 8/9/10 (c-Jun N-terminal kinase) [K04440; EC 2.7.11.24]
MAPK8 (137478050): mitogen-activated protein kinase 8/9/10 (c-Jun N-terminal kinase) [K04440; EC 2.7.11.24]
MAPK9 (137483061): mitogen-activated protein kinase 8/9/10 (c-Jun N-terminal kinase) [K04440; EC 2.7.11.24]
JUN (137478810): transcription factor AP-1 [K04448]
SIAH1 (137481126): E3 ubiquitin-protein ligase SIAH1 [K04506; EC 2.3.2.27]
BCL2L1 (137484143): Bcl-2-like 1 (apoptosis regulator Bcl-X) [K04570]
RELA (137467128): transcription factor p65 [K04735]
TBK1 (137473962): TANK-binding kinase 1 [K05410; EC 2.7.11.10]
PINK1 (137461741): PTEN induced putative kinase 1 [K05688; EC 2.7.11.1]
SRC (137484023): tyrosine-protein kinase Src [K05704; EC 2.7.10.2]
MFN2 (137461704): mitofusin 2 [K06030; EC 3.6.5.-]
KRAS (137474296): GTPase KRas [K07827]
NRAS (137462639): GTPase NRas [K07828]
RRAS2 (137476092): Ras-related protein R-Ras2 [K07830]
MRAS (137476963): Ras-related protein M-Ras [K07831]
RHOT1 (137485272): mitochondrial Rho GTPase 1 [K07870; EC 3.6.5.-]
RAB5A (137483921): Ras-related protein Rab-5A [K07887]
RAB5B (137466794): Ras-related protein Rab-5B [K07888]
RAB5C (137486836): Ras-related protein Rab-5C [K07889]
RAB7A (137480677): Ras-related protein Rab-7A [K07897; EC 3.6.5.2]
RAB7B (137462558): Ras-related protein Rab-7B [K07898]
HIF1A (137475155): hypoxia-inducible factor 1 alpha [K08268]
BECN1 (137486594): beclin [K08334]
GABARAPL1 (137474247): GABA(A) receptor-associated protein [K08341]
GABARAPL2 (137481539): GABA(A) receptor-associated protein [K08341]
UBB (137484506): ubiquitin B/C [K08770]
UBC (137485821): ubiquitin B/C [K08770]
EIF2AK3 (137473196): eukaryotic translation initiation factor 2-alpha kinase 3 [K08860; EC 2.7.11.1]
FOXO3 (137470644): forkhead box protein O3 [K09408]
MITF (137480844): microphthalmia-associated transcription factor [K09455]
FKBP8 (137463189): FK506-binding protein 8 [K09574; EC 5.2.1.8]
MAP1LC3B (137481445): microtubule-associated protein 1 light chain [K10435]
MAP1LC3A (137483954): microtubule-associated protein 1 light chain [K10435]
AMFR (137481237): E3 ubiquitin-protein ligase AMFR [K10636; EC 2.3.2.36]
TOMM40L (137467931): mitochondrial import receptor subunit TOM40 [K11518]
USP8 (137481891): ubiquitin carboxyl-terminal hydrolase 8 [K11839; EC 3.4.19.12]
USP30 (137484620): ubiquitin carboxyl-terminal hydrolase 30 [K11851; EC 3.4.19.12]
ARIH1 (137482113): ariadne-1 [K11968; EC 2.3.2.31]
NLRX1 (137462190): NLR family member X1 [K12653]
137464251: transitional endoplasmic reticulum ATPase [K13525]
VCP (137464874): transitional endoplasmic reticulum ATPase [K13525]
SQSTM1 (137483079): sequestosome 1 [K14381]
BNIP3 (137478478): BCL2/adenovirus E1B 19 kDa protein-interacting protein 3 [K15464]
PGAM5 (137484709): serine/threonine-protein phosphatase PGAM5 [K15637; EC 3.1.3.16]
MUL1 (137461669): E3 ubiquitin-protein ligase MUL1 [K15688; EC 2.3.2.27]
137479836: E3 ubiquitin-protein ligase MUL1 [K15688; EC 2.3.2.27]
PHB2 (137469780): prohibitin 2 [K17081]
E2F1 (137483979): transcription factor E2F1 [K17454]
TOMM20 (137471043): mitochondrial import receptor subunit TOM20 [K17770]
TOMM7 (137484847): mitochondrial import receptor subunit TOM7 [K17771]
MTX1 (137463789): metaxin [K17776]
MTX3 (137464816): metaxin [K17776]
MTX2 (137477194): metaxin [K17776]
ATG9B (137464883): autophagy-related protein 9 [K17907]
ATG9A (137477022): autophagy-related protein 9 [K17907]
FUNDC1 (137468221): FUN14 domain-containing protein 1 [K17986]
OPTN (137473651): optineurin [K19946]
RABGEF1 (137485713): Rab5 GDP/GTP exchange factor [K20131]
TBC1D15 (137474014): TBC1 domain family member 15 [K20168]
MON1B (137466632): vacuolar fusion protein MON1 [K20195]
MON1A (137480515): vacuolar fusion protein MON1 [K20195]
TAX1BP1 (137484346): Tax1-binding protein 1 [K21347]
MFN1 (137479781): mitofusin 1 [K21356; EC 3.6.5.-]
ULK1 (137484683): serine/threonine-protein kinase ULK1 [K21357; EC 2.7.11.1]
CCZ1 (137483682): vacuolar fusion protein CCZ1, animal type [K27045]
